# Vesicle trafficking > post-Golgi trafficking > vesicle tethering > Golgin-mediated tethering > golgin (GC1)

Organism: Chara braunii
Source: MapMan bin assignment (PLAZA 5.0)

Genes assigned to this bin (1):
- CBR_g39203

Identifier: 22.3.4.10.3
Parent bin: Vesicle trafficking > post-Golgi trafficking > vesicle tethering > Golgin-mediated tethering
